Lipid IV(A) biosynthesis in Chryseobacterium piscium

Class: Glycolipid biosynthesis. Proteins placed by automatic annotation (unreviewed entries).

Sub-pathway: lipid IV(A) from (3R)-3-hydroxytetradecanoyl-[acyl-carrier-protein] and UDP-N-acetyl-alpha-D-glucosamine
Step 2 of 6: UDP-3-O-acyl-N-acetylglucosamine deacetylase (EC 3.5.1.108); 3-hydroxyacyl-[acyl-carrier-protein] dehydratase (EC 4.2.1.59). Genes: lpxC (DRF62_06545, A0A3D9BPL1)
  a UDP-3-O-[(3R)-3-hydroxyacyl]-N-acetyl-alpha-D-glucosamine + H2O = a UDP-3-O-[(3R)-3-hydroxyacyl]-alpha-D-glucosamine + acetate [RHEA:67816]
  a (3R)-hydroxyacyl-[ACP] = a (2E)-enoyl-[ACP] + H2O [RHEA:13097]
Step 6 of 6: tetraacyldisaccharide 4'-kinase (EC 2.7.1.130). Genes: lpxK (DRF62_15600, A0A3D9BG20)
  a lipid A disaccharide + ATP = a lipid IVA + ADP + H(+) [RHEA:67840]
